# Pyruvate metabolism - Alistipes ihumii
KEGG pathway aiu00620
Organism: Alistipes ihumii (Prokaryotes > Bacteria > Bacteroidota > Alistipes)
The steps and any description are KEGG's general ones. This genome's genes are matched to them by orthology.
Class: Metabolism > Carbohydrate metabolism

Pyruvate oxidation, pyruvate => acetyl-CoA (module M00307, complete in this genome)
(1) Pyruvate + Thiamin diphosphate => 2-(alpha-Hydroxyethyl)thiamine diphosphate. Reaction R00014. No gene is listed for this step.
(2) 2-(alpha-Hydroxyethyl)thiamine diphosphate + Enzyme N6-(lipoyl)lysine => [Dihydrolipoyllysine-residue acetyltransferase] S-acetyldihydrolipoyllysine + Thiamin diphosphate. Reaction R03270. No gene is listed for this step.
(3) [Dihydrolipoyllysine-residue acetyltransferase] S-acetyldihydrolipoyllysine <=> Acetyl-CoA + Enzyme N6-(dihydrolipoyl)lysine. Acetyl-CoA + Enzyme N6-(dihydrolipoyl)lysine <=> CoA + [Dihydrolipoyllysine-residue acetyltransferase] S-acetyldihydrolipoyllysine (R02569, EC 2.3.1.12). Catalysed by pyruvate dehydrogenase E2 component (dihydrolipoyllysine-residue acetyltransferase): NQ491_02835.
Alternative to steps 1-3: Pyruvate => Acetyl-CoA. Pyruvate + CoA + NAD+ <=> Acetyl-CoA + CO2 + NADH + H+ (R00209, EC 1.2.1.104). Catalysed by dihydrolipoyl dehydrogenase: lpdA (NQ491_02840); pyruvate dehydrogenase E2 component (dihydrolipoyllysine-residue acetyltransferase): NQ491_02835. Alternatively: 2 Reduced ferredoxin + Acetyl-CoA + CO2 + 2 H+ <=> 2 Oxidized ferredoxin + Pyruvate + CoA (R01196, EC 1.2.7.1, 1.2.7.11). Catalysed by 2-oxoglutarate/2-oxoacid ferredoxin oxidoreductase subunit alpha: NQ491_02285, NQ491_09355; 2-oxoglutarate/2-oxoacid ferredoxin oxidoreductase subunit beta: NQ491_02280, NQ491_09360; pyruvate-ferredoxin/flavodoxin oxidoreductase: nifJ (NQ491_07005). Alternatively: Pyruvate + CoA + Oxidized flavodoxin <=> Acetyl-CoA + CO2 + Reduced flavodoxin (R10866, EC 1.2.8.1). Catalysed by pyruvate-ferredoxin/flavodoxin oxidoreductase: nifJ.
(4) Enzyme N6-(dihydrolipoyl)lysine <=> Enzyme N6-(lipoyl)lysine. Enzyme N6-(dihydrolipoyl)lysine + NAD+ <=> Enzyme N6-(lipoyl)lysine + NADH + H+ (R07618, EC 1.8.1.4). Catalysed by dihydrolipoyl dehydrogenase: lpdA.

Phosphate acetyltransferase-acetate kinase pathway, acetyl-CoA => acetate (module M00579, complete in this genome)
(1) Acetyl-CoA <=> Acetyl phosphate. Acetyl-CoA + Orthophosphate <=> CoA + Acetyl phosphate (R00230, EC 2.3.1.8). Catalysed by phosphate acetyltransferase: pta (NQ491_01555).
(2) Acetyl phosphate <=> Acetate. ATP + Acetate <=> ADP + Acetyl phosphate (R00315, EC 2.7.2.1). Catalysed by acetate kinase: NQ491_01550.

CAM (Crassulacean acid metabolism), light (module M00169, complete in this genome)
(1) (S)-Malate <=> Pyruvate + CO2. (S)-Malate + NADP+ <=> Pyruvate + CO2 + NADPH + H+ (R00216, EC 1.1.1.40). Catalysed by malate dehydrogenase (oxaloacetate-decarboxylating)(NADP+): NQ491_08150.
(2) Pyruvate <=> Phosphoenolpyruvate. ATP + Pyruvate + Orthophosphate <=> AMP + Phosphoenolpyruvate + Diphosphate (R00206, EC 2.7.9.1). Catalysed by pyruvate, orthophosphate dikinase: ppdK (NQ491_05200).

Further reactions
Oxaloacetate <=> (S)-Malate. (S)-Malate + NAD+ <=> Oxaloacetate + NADH + H+ (R00342, EC 1.1.1.37). Catalysed by malate dehydrogenase: NQ491_07850, mdh (NQ491_09415).
Phosphoenolpyruvate => Pyruvate. ATP + Pyruvate <=> ADP + Phosphoenolpyruvate (R00200, EC 2.7.1.40). Catalysed by pyruvate kinase: pyk (NQ491_01535).
Pyruvate => Oxaloacetate. ATP + Pyruvate + HCO3- <=> ADP + Orthophosphate + Oxaloacetate (R00344, EC 6.4.1.1). Catalysed by pyruvate carboxylase subunit B: NQ491_00885.
Acetyl-CoA => Malonyl-CoA. ATP + Acetyl-CoA + HCO3- <=> ADP + Orthophosphate + Malonyl-CoA (R00742, EC 6.4.1.2). Catalysed by acetyl-CoA carboxylase, biotin carboxylase subunit: accC (NQ491_07475).
Acetyl-CoA => alpha-Isopropylmalate. alpha-Isopropylmalate + CoA <=> Acetyl-CoA + 3-Methyl-2-oxobutanoic acid + H2O (R01213, EC 2.3.3.13). Catalysed by 2-isopropylmalate synthase: NQ491_02965.
Oxaloacetate <=> Phosphoenolpyruvate. ATP + Oxaloacetate <=> ADP + Phosphoenolpyruvate + CO2 (R00341, EC 4.1.1.49). Catalysed by phosphoenolpyruvate carboxykinase (ATP): pckA (NQ491_08780).
Phosphoenolpyruvate => Pyruvate. Nucleoside triphosphate + Pyruvate <=> NDP + Phosphoenolpyruvate (R02320, EC 2.7.1.40). Catalysed by pyruvate kinase: pyk.
(S)-Malate <=> Fumarate. (S)-Malate <=> Fumarate + H2O (R01082, EC 4.2.1.2). Catalysed by fumarate hydratase, class I: NQ491_00190.
Ethanol <=> Acetaldehyde. Ethanol + NADP+ <=> Acetaldehyde + NADPH + H+ (R00746, EC 1.1.1.2). Catalysed by alcohol dehydrogenase (NADP+): NQ491_00890.
Acetaldehyde <=> Acetate. Acetaldehyde + NAD+ + H2O <=> Acetate + NADH + H+ (R00710, EC 1.2.1.3). Catalysed by aldehyde dehydrogenase (NAD+): NQ491_06575.
(R)-S-Lactoylglutathione => (R)-Lactate. (R)-S-Lactoylglutathione + H2O <=> Glutathione + (R)-Lactate (R01736, EC 3.1.2.6). Catalysed by hydroxyacylglutathione hydrolase: NQ491_00410.
(R)-S-Lactoylglutathione <=> Methylglyoxal. (R)-S-Lactoylglutathione <=> Glutathione + Methylglyoxal (R02530, EC 4.4.1.5). Catalysed by lactoylglutathione lyase: NQ491_02260.

Modules complete in this genome
Phosphate acetyltransferase-acetate kinase pathway, acetyl-CoA => acetate (M00579)
Pyruvate oxidation, pyruvate => acetyl-CoA (M00307)
CAM (Crassulacean acid metabolism), light (M00169)
